Organism: Serratia ficaria. Proteins placed by automatic annotation (unreviewed entries).

Sub-pathway: S-adenosylmethioninamine from S-adenosyl-L-methionine
Step 1 of 1: adenosylmethionine decarboxylase (EC 4.1.1.50). Genes: speD (SAMEA4384070_04122, A0A240CBM9)
  S-adenosyl-L-methionine + H(+) = S-adenosyl 3-(methylsulfanyl)propylamine + CO2 [RHEA:15981]

Pathway: S-adenosylmethioninamine biosynthesis (amine and polyamine biosynthesis) in Serratia ficaria.
